Protein modification > methylation > arginine N-methyltransferase activities > type-II arginine N-methyltransferase (PRMT7)
Chenopodium quinoa, MapMan bin assignment (MapMan store resource 546)

Identifier: 18.10.2.2
Parent bin: Protein modification > methylation > arginine N-methyltransferase activities

Genes assigned to this bin (3):
- aur62044148-ra
- aur62042789-ra
- aur62007514-ra
